A KEGG organism pathway
Organism: Rubrobacter tropicus (Prokaryotes > Bacteria > Actinomycetota > Rubrobacter)
Genes are placed on KEGG's reference pathway by orthology. The organism may not use every step.

[Reactions]
Acetyl phosphate <=> Acetate. ATP + Acetate <=> ADP + Acetyl phosphate (R00315, EC 2.7.2.1). Catalysed by acetate kinase: GBA63_18840.
L-Glutamate => 2-Oxoglutarate. L-Glutamate + NAD+ + H2O <=> 2-Oxoglutarate + Ammonia + NADH + H+ (R00243, EC 1.4.1.2). Catalysed by glutamate dehydrogenase: GBA63_03595.
Taurine => 5-L-Glutamyl-taurine. (5-L-Glutamyl)-peptide + Taurine <=> Peptide + 5-L-Glutamyl-taurine (R01687, EC 2.3.2.2). Catalysed by gamma-glutamyltranspeptidase / glutathione hydrolase: ggt (GBA63_00975), GBA63_09425, GBA63_15930.
L-Alanine <=> Pyruvate. L-Alanine + NAD+ + H2O <=> Pyruvate + Ammonia + NADH + H+ (R00396, EC 1.4.1.1). Catalysed by alanine dehydrogenase: ald (GBA63_16345); alanine dehydrogenase: GBA63_03900.

The pathway described above: Taurine and hypotaurine metabolism - Rubrobacter tropicus
KEGG pathway rub00430
Class: Metabolism > Metabolism of other amino acids
